Organism: Allium sativum
Source: MapMan bin assignment (PLAZA 5.0)

Genes assigned to this bin (2):
- Asa1G02700
- Asa5G02744

MapMan bin: Amino acid metabolism > biosynthesis > aspartate family > aspartate-derived amino acids > lysine > hydroxy-tetrahydrodihydrodipicolinate synthase
Identifier: 4.1.2.2.3.1
Parent bin: Amino acid metabolism > biosynthesis > aspartate family > aspartate-derived amino acids > lysine
